MapMan bin: Protein modification > cysteine disulfide formation > endoplasmic reticulum > protein disulfide isomerase (PDI-A)
Species: Lactuca sativa
Database: MapMan bin assignment (PLAZA 5.0)
Identifier: 18.12.1.5
Parent bin: Protein modification > cysteine disulfide formation > endoplasmic reticulum

Genes assigned to this bin (3):
- Lsat_1_v5_gn_7_73501
- Lsat_1_v5_gn_5_102801
- Lsat_1_v5_gn_2_97820
